Biotin biosynthesis in Hymenobacter mucosus

Class: Cofactor biosynthesis. Proteins placed by automatic annotation (unreviewed entries).

Sub-pathway: 7,8-diaminononanoate from 8-amino-7-oxononanoate (SAM route)
Step 1 of 1: adenosylmethionine--8-amino-7-oxononanoate transaminase (EC 2.6.1.62). Genes: bioA (SAMN06269173_101781, A0A238VJP5)
  (8S)-8-amino-7-oxononanoate + S-adenosyl-L-methionine = S-adenosyl-4-methylsulfanyl-2-oxobutanoate + (7R,8S)-7,8-diammoniononanoate [RHEA:16861]

Sub-pathway: biotin from 7,8-diaminononanoate
Step 1 of 2: dethiobiotin synthase (EC 6.3.3.3). Genes: bioD (SAMN06269173_101780, A0A238VLJ7)
  (7R,8S)-7,8-diammoniononanoate + CO2 + ATP = (4R,5S)-dethiobiotin + ADP + phosphate + 3 H(+) [RHEA:15805]
  (7R,8S)-8-amino-7-(carboxyamino)nonanoate + ATP = (4R,5S)-dethiobiotin + ADP + phosphate + H(+) [RHEA:63684]
Step 2 of 2: biotin synthase (EC 2.8.1.6). Genes: bioB (SAMN06269173_101778, A0A238VK76)
  (4R,5S)-dethiobiotin + (sulfur carrier)-SH + 2 reduced [2Fe-2S]-[ferredoxin] + 2 S-adenosyl-L-methionine = (sulfur carrier)-H + biotin + 2 5'-deoxyadenosine + 2 L-methionine + 2 oxidized [2Fe-2S]-[ferredoxin] [RHEA:22060]
